Cholesterol biosynthesis in Xiphophorus couchianus

Class: Steroid biosynthesis. Proteins placed by automatic annotation (unreviewed entries).

Member: Delta(14)-sterol reductase (EC 1.3.1.70). Genes: ENSXCOG00000000924.1 (A0A3B5KU74)
  5alpha-cholest-8,14-dien-3beta-ol + NADPH + H(+) = 5alpha-cholest-8-en-3beta-ol + NADP(+) [RHEA:46456]
  4,4-dimethyl-8,14-cholestadien-3beta-ol + NADPH + H(+) = 4,4-dimethyl-5alpha-cholest-8-en-3beta-ol + NADP(+) [RHEA:46812]
  4,4-dimethyl-5alpha-cholesta-8,24-dien-3beta-ol + NADP(+) = 4,4-dimethyl-5alpha-cholesta-8,14,24-trien-3beta-ol + NADPH + H(+) [RHEA:18561]
Member: Delta(14)-sterol reductase (EC 1.3.1.70). Genes: ENSXCOG00000005824.1 (A0A3B5L9P7)
  4,4-dimethyl-8,14-cholestadien-3beta-ol + NADPH + H(+) = 4,4-dimethyl-5alpha-cholest-8-en-3beta-ol + NADP(+) [RHEA:46812]
  4,4-dimethyl-5alpha-cholesta-8,24-dien-3beta-ol + NADP(+) = 4,4-dimethyl-5alpha-cholesta-8,14,24-trien-3beta-ol + NADPH + H(+) [RHEA:18561]
  5alpha-cholest-8,14-dien-3beta-ol + NADPH + H(+) = 5alpha-cholest-8-en-3beta-ol + NADP(+) [RHEA:46456]
Member: Delta(14)-sterol reductase (EC 1.3.1.70). Genes: ENSXCOG00000000924.1 (A0A3B5KM36)
  4,4-dimethyl-8,14-cholestadien-3beta-ol + NADPH + H(+) = 4,4-dimethyl-5alpha-cholest-8-en-3beta-ol + NADP(+) [RHEA:46812]
  5alpha-cholest-8,14-dien-3beta-ol + NADPH + H(+) = 5alpha-cholest-8-en-3beta-ol + NADP(+) [RHEA:46456]
  4,4-dimethyl-5alpha-cholesta-8,24-dien-3beta-ol + NADP(+) = 4,4-dimethyl-5alpha-cholesta-8,14,24-trien-3beta-ol + NADPH + H(+) [RHEA:18561]
